A KEGG organism pathway
Organism: Brachybacterium sp. SGAir0954 (Prokaryotes > Bacteria > Actinomycetota > Brachybacterium)
Genes are placed on KEGG's reference pathway by orthology. The organism may not use every step.

[Reactions]
  Dolichyl phosphate D-mannose + [Protein]-L-serine => (Man)1 (Ser/Thr)1. Dolichyl phosphate D-mannose + [Protein]-L-serine <=> Dolichyl phosphate + G13027 (R07620, EC 2.4.1.109). Catalysed by dolichyl-phosphate-mannose-protein mannosyltransferase: C1N80_12280.

This pathway is Mannose type O-glycan biosynthesis - Brachybacterium sp. SGAir0954.
KEGG pathway brr00515
Class: Metabolism > Glycan biosynthesis and metabolism
